Pathway: Pentose and glucuronate interconversions - Saccharothrix isguenensis
KEGG pathway sisg00040
Organism: Saccharothrix isguenensis (Prokaryotes > Bacteria > Actinomycetota > Saccharothrix)
Derived from the reference map by orthology, which does not show that the pathway is active here.
Only part of this genome's gene assignments is listed here.
Class: Metabolism > Carbohydrate metabolism

## Reactions
- L-Arabinose <=> L-Ribulose (R01761, EC 5.3.1.4). Catalysed by L-arabinose isomerase: araA (ACRAKI_11640).
